# AALP_AA8G309800 targets

Organism: Arabis alpina
Source: PlantRegMap
Method: promoter motif matches that lie in conserved elements or pass the FunTFBS conservation filter

Targets with a functional binding site (FunTFBS) (5):
AALP_AA3G055800 AALP_AA6G218100 AALP_AA6G133600 AALP_AAs68488U000700 AALP_AA8G168100

Targets with a motif in a conserved element (48):
AALP_AA1G003500 AALP_AA8G219900 AALP_AA8G054500 AALP_AA8G155600 AALP_AA2G250400 AALP_AA2G108600 AALP_AA8G012600 AALP_AA8G274800 AALP_AA6G068000 AALP_AA3G140600 AALP_AA6G016500 AALP_AA2G147800 AALP_AA4G121900 AALP_AA8G177000 AALP_AA4G222500 AALP_AA8G146400 AALP_AA3G126100 AALP_AA8G012700 AALP_AA8G426500 AALP_AA8G183100 AALP_AA1G114800 AALP_AA4G121800 AALP_AAs68488U000600 AALP_AA7G049600 AALP_AA4G082900
AALP_AA8G470600 AALP_AA8G245800 AALP_AAs74350U000500 AALP_AA3G356800 AALP_AA8G026600 AALP_AA8G322800 AALP_AA1G193500 AALP_AA7G028300 AALP_AA8G066200 AALP_AA6G253000 AALP_AA3G085100 AALP_AA1G016800 AALP_AA4G070100 AALP_AA3G315100 AALP_AA8G026700 AALP_AA8G305300 AALP_AA6G023500 AALP_AA1G196600 AALP_AA7G035900 AALP_AA4G110900 AALP_AA1G267800 AALP_AA6G141700 AALP_AA6G139900
